1-deoxy-D-xylulose 5-phosphate biosynthesis in Phaeovibrio sulfidiphilus

Class: Metabolic intermediate biosynthesis. Proteins placed by automatic annotation (unreviewed entries).

Sub-pathway: 1-deoxy-D-xylulose 5-phosphate from D-glyceraldehyde 3-phosphate and pyruvate
Step 1 of 1: 1-deoxy-D-xylulose-5-phosphate synthase (EC 2.2.1.7). Genes: dxs (IHV25_07755, A0A8J6YXL8)
  D-glyceraldehyde 3-phosphate + pyruvate + H(+) = 1-deoxy-D-xylulose 5-phosphate + CO2 [RHEA:12605]
